# 18 > 4 > 1 > 34 > 2

Organism: Solanum tuberosum
Source: MapMan bin assignment (Mercator4 v7, UniTato)

Genes assigned to this bin (1):
- Soltu.DM.11G022880

Identifier: 18.4.1.34.2
Parent bin: 18 > 4 > 1 > 34
